Cell Envelope Biosynthesis in Mycobacterium intermedium DSM 44049
Subsystem of EMBL GEMs Mycobacterium intermedium DSM 44049, a genome-scale metabolic model of Mycobacterium intermedium DSM 44049. It holds 108 reactions and 51 genes.
The model file names no subsystems; reactions are grouped by the subsystem or pathway that their identifiers have in BiGG, VMH, KEGG or MetaCyc, so a group may be only a fragment of its pathway.

1. 3-oxoacyl-[acyl-carrier-protein] reductase (n-C4:0), EC 1.1.1.100
   Acetoacetyl-ACP + H+ + Nicotinamide adenine dinucleotide phosphate - reduced <=> (3R)-3-Hydroxyacyl-[acyl-carrier protein] + Nicotinamide adenine dinucleotide phosphate  (cytosol)
   Genes: WP_069418077.1 or WP_069418717.1 or WP_069419364.1 or WP_069419778.1 or WP_069420483.1 or WP_069421696.1

2. 3-hydroxyacyl-[acyl-carrier-protein] dehydratase (n-C4:0), EC 4.2.1.58
   (3R)-3-Hydroxyacyl-[acyl-carrier protein] => But-2-enoyl-[acyl-carrier protein] + H2O  (cytosol)

3. Enoyl-[acyl-carrier-protein] reductase (NADH) (n-C4:0), EC 2.3.1.-
   But-2-enoyl-[acyl-carrier protein] + H+ + Nicotinamide adenine dinucleotide - reduced => Butyryl-ACP (n-C4:0ACP) + Nicotinamide adenine dinucleotide  (cytosol)
   Genes: WP_069419345.1

4. 3-oxoacyl-[acyl-carrier-protein] synthase (n-C6:0), EC 2.3.1.86
   Butyryl-ACP (n-C4:0ACP) + H+ + Malonyl-[acyl-carrier protein] => 3-Oxohexanoyl-[acyl-carrier protein] + Acyl carrier protein + CO2  (cytosol)
   Genes: WP_079219947.1

5. 3-oxoacyl-[acyl-carrier-protein] reductase (n-C6:0), EC 2.3.1.86
   3-Oxohexanoyl-[acyl-carrier protein] + H+ + Nicotinamide adenine dinucleotide phosphate - reduced <=> (R)-3-Hydroxyhexanoyl-[acyl-carrier protein] + Nicotinamide adenine dinucleotide phosphate  (cytosol)
   Genes: WP_069418077.1 or WP_069418717.1 or WP_069419364.1 or WP_069419778.1 or WP_069420483.1 or WP_069421696.1

6. 3-hydroxyacyl-[acyl-carrier-protein] dehydratase (n-C6:0), EC 4.2.1.59
   (R)-3-Hydroxyhexanoyl-[acyl-carrier protein] => H2O + Trans-Hex-2-enoyl-[acyl-carrier protein]  (cytosol)

7. Enoyl-[acyl-carrier-protein] reductase (NADH) (n-C6:0), EC 2.3.1.-
   H+ + Nicotinamide adenine dinucleotide - reduced + Trans-Hex-2-enoyl-[acyl-carrier protein] => Hexanoyl-ACP (n-C6:0ACP) + Nicotinamide adenine dinucleotide  (cytosol)
   Genes: WP_069419345.1

8. 3-oxoacyl-[acyl-carrier-protein] synthase (n-C8:0), EC 2.3.1.86
   H+ + Hexanoyl-ACP (n-C6:0ACP) + Malonyl-[acyl-carrier protein] => 3-Oxooctanoyl-[acyl-carrier protein] + Acyl carrier protein + CO2  (cytosol)
   Genes: WP_079219947.1

9. 3-oxoacyl-[acyl-carrier-protein] reductase (n-C8:0), EC 2.3.1.86
   3-Oxooctanoyl-[acyl-carrier protein] + H+ + Nicotinamide adenine dinucleotide phosphate - reduced <=> (R)-3-Hydroxyoctanoyl-[acyl-carrier protein] + Nicotinamide adenine dinucleotide phosphate  (cytosol)
   Genes: WP_069418077.1 or WP_069418717.1 or WP_069419364.1 or WP_069419778.1 or WP_069420483.1 or WP_069421696.1

10. 3-hydroxyacyl-[acyl-carrier-protein] dehydratase (n-C8:0), EC 4.2.1.59
   (R)-3-Hydroxyoctanoyl-[acyl-carrier protein] => H2O + Trans-Oct-2-enoyl-[acyl-carrier protein]  (cytosol)

11. Enoyl-[acyl-carrier-protein] reductase (NADH) (n-C8:0), EC 2.3.1.-
   H+ + Nicotinamide adenine dinucleotide - reduced + Trans-Oct-2-enoyl-[acyl-carrier protein] => Nicotinamide adenine dinucleotide + Octanoyl-ACP (n-C8:0ACP)  (cytosol)
   Genes: WP_069419345.1

12. 3-oxoacyl-[acyl-carrier-protein] synthase (n-C10:0), EC 2.3.1.86
   H+ + Malonyl-[acyl-carrier protein] + Octanoyl-ACP (n-C8:0ACP) => 3-Oxodecanoyl-[acyl-carrier protein] + Acyl carrier protein + CO2  (cytosol)
   Genes: WP_079219947.1

13. 3-oxoacyl-[acyl-carrier-protein] reductase (n-C10:0), EC 2.3.1.86
   3-Oxodecanoyl-[acyl-carrier protein] + H+ + Nicotinamide adenine dinucleotide phosphate - reduced <=> (R)-3-Hydroxydecanoyl-[acyl-carrier protein] + Nicotinamide adenine dinucleotide phosphate  (cytosol)
   Genes: WP_069418077.1 or WP_069418717.1 or WP_069419364.1 or WP_069419778.1 or WP_069420483.1 or WP_069421696.1

14. 3-hydroxyacyl-[acyl-carrier-protein] dehydratase (n-C10:0), EC 4.2.1.59
   (R)-3-Hydroxydecanoyl-[acyl-carrier protein] => H2O + Trans-Dec-2-enoyl-[acyl-carrier protein]  (cytosol)

15. Enoyl-[acyl-carrier-protein] reductase (NADH) (n-C10:0), EC 2.3.1.-
   H+ + Nicotinamide adenine dinucleotide - reduced + Trans-Dec-2-enoyl-[acyl-carrier protein] => Decanoyl-ACP (n-C10:0ACP) + Nicotinamide adenine dinucleotide  (cytosol)
   Genes: WP_069419345.1

16. 3-oxoacyl-[acyl-carrier-protein] synthase (n-C12:0), EC 2.3.1.86
   Decanoyl-ACP (n-C10:0ACP) + H+ + Malonyl-[acyl-carrier protein] => 3-Oxododecanoyl-[acyl-carrier protein] + Acyl carrier protein + CO2  (cytosol)
   Genes: WP_079219947.1

17. 3-oxoacyl-[acyl-carrier-protein] reductase (n-C12:0), EC 2.3.1.86
   3-Oxododecanoyl-[acyl-carrier protein] + H+ + Nicotinamide adenine dinucleotide phosphate - reduced <=> (R)-3-Hydroxydodecanoyl-[acyl-carrier protein] + Nicotinamide adenine dinucleotide phosphate  (cytosol)
   Genes: WP_069418077.1 or WP_069418717.1 or WP_069419364.1 or WP_069419778.1 or WP_069420483.1 or WP_069421696.1

18. 3-hydroxyacyl-[acyl-carrier-protein] dehydratase (n-C12:0), EC 4.2.1.59
   (R)-3-Hydroxydodecanoyl-[acyl-carrier protein] => H2O + Trans-Dodec-2-enoyl-[acyl-carrier protein]  (cytosol)

19. Enoyl-[acyl-carrier-protein] reductase (NADH) (n-C12:0), EC 2.3.1.-
   H+ + Nicotinamide adenine dinucleotide - reduced + Trans-Dodec-2-enoyl-[acyl-carrier protein] => Dodecanoyl-ACP (n-C12:0ACP) + Nicotinamide adenine dinucleotide  (cytosol)
   Genes: WP_069419345.1

20. 3-oxoacyl-[acyl-carrier-protein] synthase (n-C14:0), EC 2.3.1.86
   Dodecanoyl-ACP (n-C12:0ACP) + H+ + Malonyl-[acyl-carrier protein] => 3-Oxotetradecanoyl-[acyl-carrier protein] + Acyl carrier protein + CO2  (cytosol)
   Genes: WP_079219947.1

21. 3-oxoacyl-[acyl-carrier-protein] reductase (n-C14:0), EC 2.3.1.86
   3-Oxotetradecanoyl-[acyl-carrier protein] + H+ + Nicotinamide adenine dinucleotide phosphate - reduced <=> (R)-3-Hydroxytetradecanoyl-[acyl-carrier protein] + Nicotinamide adenine dinucleotide phosphate  (cytosol)
   Genes: WP_069418077.1 or WP_069418717.1 or WP_069419364.1 or WP_069419778.1 or WP_069420483.1 or WP_069421696.1

22. 3-hydroxyacyl-[acyl-carrier-protein] dehydratase (n-C14:0), EC 4.2.1.59
   (R)-3-Hydroxytetradecanoyl-[acyl-carrier protein] => H2O + Trans-Tetradec-2-enoyl-[acyl-carrier protein]  (cytosol)

23. Enoyl-[acyl-carrier-protein] reductase (NADH) (n-C14:0), EC 2.3.1.-
   H+ + Nicotinamide adenine dinucleotide - reduced + Trans-Tetradec-2-enoyl-[acyl-carrier protein] => Myristoyl-ACP (n-C14:0ACP) + Nicotinamide adenine dinucleotide  (cytosol)
   Genes: WP_069419345.1

24. 3-oxoacyl-[acyl-carrier-protein] synthase (n-C16:0), EC 2.3.1.86
   H+ + Malonyl-[acyl-carrier protein] + Myristoyl-ACP (n-C14:0ACP) => 3-Oxohexadecanoyl-[acyl-carrier protein] + Acyl carrier protein + CO2  (cytosol)
   Genes: WP_079219947.1

25. 3-oxoacyl-[acyl-carrier-protein] reductase (n-C16:0), EC 2.3.1.86
   3-Oxohexadecanoyl-[acyl-carrier protein] + H+ + Nicotinamide adenine dinucleotide phosphate - reduced <=> R-3-hydroxypalmitoyl-[acyl-carrier protein] + Nicotinamide adenine dinucleotide phosphate  (cytosol)
   Genes: WP_069418077.1 or WP_069418717.1 or WP_069419364.1 or WP_069419778.1 or WP_069420483.1 or WP_069421696.1

26. 3-hydroxyacyl-[acyl-carrier-protein] dehydratase (n-C16:0), EC 4.2.1.59
   R-3-hydroxypalmitoyl-[acyl-carrier protein] => H2O + Trans-Hexadec-2-enoyl-[acyl-carrier protein]  (cytosol)

27. Enoyl-[acyl-carrier-protein] reductase (NADH) (n-C16:0), EC 1.3.1.9
   H+ + Nicotinamide adenine dinucleotide - reduced + Trans-Hexadec-2-enoyl-[acyl-carrier protein] => Nicotinamide adenine dinucleotide + Palmitoyl-ACP (n-C16:0ACP)  (cytosol)
   Genes: WP_069419345.1

28. 3-oxoacyl-[acyl-carrier-protein] synthase (n-C18:0), EC 2.3.1.41
   H+ + Malonyl-[acyl-carrier protein] + Palmitoyl-ACP (n-C16:0ACP) => 3-Oxooctadecanoyl-[acyl-carrier protein] + Acyl carrier protein + CO2  (cytosol)
   Genes: WP_079219947.1

29. 3-oxoacyl-[acyl-carrier-protein] reductase (n-C18:0), EC 1.1.1.100
   3-Oxooctadecanoyl-[acyl-carrier protein] + H+ + Nicotinamide adenine dinucleotide phosphate - reduced <=> (R)-3-Hydroxyoctadecanoyl-[acyl-carrier protein] + Nicotinamide adenine dinucleotide phosphate  (cytosol)
   Genes: WP_069418077.1 or WP_069418717.1 or WP_069419364.1 or WP_069419778.1 or WP_069420483.1 or WP_069421696.1

30. 3-hydroxyacyl-[acyl-carrier-protein] dehydratase (n-C18:0), EC 4.2.1.61
   (R)-3-Hydroxyoctadecanoyl-[acyl-carrier protein] => H2O + Trans-octadec-2-enoyl-[acyl-carrier protein]  (cytosol)

31. Enoyl-[acyl-carrier-protein] reductase (NADH) (n-C18:0), EC 1.3.1.9
   H+ + Nicotinamide adenine dinucleotide - reduced + Trans-octadec-2-enoyl-[acyl-carrier protein] => Nicotinamide adenine dinucleotide + Octadecanoyl-ACP (n-C18:0ACP)  (cytosol)
   Genes: WP_069419345.1

32. Acyl-[acyl-carrier-protein] synthetase (n-C14:0), EC 6.2.1.20
   Acyl carrier protein + ATP + Tetradecanoate (n-C14:0) => AMP + Myristoyl-ACP (n-C14:0ACP) + Diphosphate  (cytosol)
   Genes: WP_069420064.1

33. Acyl-[acyl-carrier-protein] synthetase  (n-C14:1), EC 6.2.1.20
   Acyl carrier protein + ATP + Tetradecenoate (n-C14:1) => AMP + Diphosphate + Cis-tetradec-7-enoyl-[acyl-carrier protein] (n-C14:1)  (cytosol)
   Genes: WP_069420064.1

34. 3-oxoacyl-[acyl-carrier-protein] synthase (n-C16:1), EC 2.3.1.41
   H+ + Malonyl-[acyl-carrier protein] + Cis-tetradec-7-enoyl-[acyl-carrier protein] (n-C14:1) => 3-oxo-cis-palm-9-eoyl-[acyl-carrier protein] + Acyl carrier protein + CO2  (cytosol)
   Genes: WP_079219947.1

35. 3-oxoacyl-[acyl-carrier-protein] reductase (n-C16:1), EC 1.1.1.100
   3-oxo-cis-palm-9-eoyl-[acyl-carrier protein] + H+ + Nicotinamide adenine dinucleotide phosphate - reduced => (R)-3-hydroxy-cis-palm-9-eoyl-[acyl-carrier protein] + Nicotinamide adenine dinucleotide phosphate  (cytosol)
   Genes: WP_069418077.1 or WP_069418717.1 or WP_069419364.1 or WP_069419778.1 or WP_069420483.1 or WP_069421696.1

36. 3-hydroxyacyl-[acyl-carrier-protein] dehydratase (n-C16:1), EC 4.2.1.61
   (R)-3-hydroxy-cis-palm-9-eoyl-[acyl-carrier protein] => H2O + Trans-3-cis-9-palmitoleoyl-[acyl-carrier protein]  (cytosol)

37. Enoyl-[acyl-carrier-protein] reductase (NADH) (n-C16:1), EC 1.3.1.9
   H+ + Nicotinamide adenine dinucleotide - reduced + Trans-3-cis-9-palmitoleoyl-[acyl-carrier protein] => Cis-hexadec-9-enoyl-[acyl-carrier protein] (n-C16:1) + Nicotinamide adenine dinucleotide  (cytosol)
   Genes: WP_069419345.1

38. 3-oxoacyl-[acyl-carrier-protein] synthase (n-C18:1), EC 2.3.1.179
   H+ + Cis-hexadec-9-enoyl-[acyl-carrier protein] (n-C16:1) + Malonyl-[acyl-carrier protein] => 3-oxo-cis-vacc-11-enoyl-[acyl-carrier protein] + Acyl carrier protein + CO2  (cytosol)
   Genes: WP_079219947.1

39. 3-oxoacyl-[acyl-carrier-protein] reductase (n-C18:1), EC 1.1.1.100
   3-oxo-cis-vacc-11-enoyl-[acyl-carrier protein] + H+ + Nicotinamide adenine dinucleotide phosphate - reduced => (R)-3-hydroxy-cis-vacc-11-enoyl-[acyl-carrier protein] + Nicotinamide adenine dinucleotide phosphate  (cytosol)
   Genes: WP_069418077.1 or WP_069418717.1 or WP_069419364.1 or WP_069419778.1 or WP_069420483.1 or WP_069421696.1

40. 3-hydroxyacyl-[acyl-carrier-protein] dehydratase (n-C18:1), EC 4.2.1.61
   (R)-3-hydroxy-cis-vacc-11-enoyl-[acyl-carrier protein] => H2O + Trans-3-cis-11-vacceoyl-[acyl-carrier protein]  (cytosol)

41. Enoyl-[acyl-carrier-protein] reductase (NADH) (n-C18:1), EC 1.3.1.9
   H+ + Nicotinamide adenine dinucleotide - reduced + Trans-3-cis-11-vacceoyl-[acyl-carrier protein] => Nicotinamide adenine dinucleotide + Cis-octadec-11-enoyl-[acyl-carrier protein] (n-C18:1)  (cytosol)
   Genes: WP_069419345.1

42. Acyl-[acyl-carrier-protein] synthetase  (n-C16:0), EC 6.2.1.20
   Acyl carrier protein + ATP + Hexadecanoate (n-C16:0) => AMP + Palmitoyl-ACP (n-C16:0ACP) + Diphosphate  (cytosol)
   Genes: WP_069420064.1

43. Acyl-[acyl-carrier-protein] synthetase  (n-C16:1)
   Acyl carrier protein + ATP + Hexadecenoate (n-C16:1) => AMP + Cis-hexadec-9-enoyl-[acyl-carrier protein] (n-C16:1) + Diphosphate  (cytosol)
   Genes: WP_069420064.1

44. Acyl-[acyl-carrier-protein] synthetase  (n-C18:1)
   Acyl carrier protein + ATP + Octadecenoate (n-C18:1) => AMP + Cis-octadec-11-enoyl-[acyl-carrier protein] (n-C18:1) + Diphosphate  (cytosol)
   Genes: WP_069420064.1

45. Acyl-[acyl-carrier-protein] synthetase  (n-C18:0), EC 6.2.1.20
   Acyl carrier protein + ATP + Octadecanoate (n-C18:0) => AMP + Octadecanoyl-ACP (n-C18:0ACP) + Diphosphate  (cytosol)
   Genes: WP_069420064.1

46. Acyl-[acyl-carrier-protein] synthetase  (n-C12:0), EC 6.2.1.
   Acyl carrier protein + ATP + Dodecanoate (n-C12:0) => AMP + Dodecanoyl-ACP (n-C12:0ACP) + Diphosphate  (cytosol)
   Genes: WP_069420064.1

47. Acyl-[acyl-carrier-protein] synthetase  (n-C10:0), EC 6.2.1.20
   Acyl carrier protein + ATP + Decanoate (n-C10:0) => AMP + Decanoyl-ACP (n-C10:0ACP) + Diphosphate  (cytosol)
   Genes: WP_069420064.1

48. Acyl-[acyl-carrier-protein] synthetase  (n-C8:0), EC 6.2.1.
   Acyl carrier protein + ATP + Octanoate (n-C8:0) => AMP + Octanoyl-ACP (n-C8:0ACP) + Diphosphate  (cytosol)
   Genes: WP_069420064.1

49. Trans-2-decenoyl-ACP isomerase
   Trans-Dec-2-enoyl-[acyl-carrier protein] <=> Cis-dec-3-enoyl-[acyl-carrier protein] (n-C10:1)  (cytosol)

50. 3-oxoacyl-[acyl-carrier-protein] synthase (n-C12:1), EC 2.3.1.41
   Cis-dec-3-enoyl-[acyl-carrier protein] (n-C10:1) + H+ + Malonyl-[acyl-carrier protein] => 3-oxo-cis-dodec-5-enoyl-[acyl-carrier protein] + Acyl carrier protein + CO2  (cytosol)
   Genes: WP_079219947.1

51. 3-oxoacyl-[acyl-carrier-protein] reductase (n-C12:1), EC 1.1.1.100
   3-oxo-cis-dodec-5-enoyl-[acyl-carrier protein] + H+ + Nicotinamide adenine dinucleotide phosphate - reduced => (R)-3-hydroxy-cis-dodec-5-enoyl-[acyl-carrier protein] + Nicotinamide adenine dinucleotide phosphate  (cytosol)
   Genes: WP_069418077.1 or WP_069418717.1 or WP_069419364.1 or WP_069419778.1 or WP_069420483.1 or WP_069421696.1

52. 3-hydroxyacyl-[acyl-carrier-protein] dehydratase (n-C12:1), EC 4.2.1.61
   (R)-3-hydroxy-cis-dodec-5-enoyl-[acyl-carrier protein] => H2O + Trans-3-cis-5-dodecenoyl-[acyl-carrier protein]  (cytosol)

53. Enoyl-[acyl-carrier-protein] reductase (NADH) (n-C12:1), EC 1.3.1.9
   H+ + Nicotinamide adenine dinucleotide - reduced + Trans-3-cis-5-dodecenoyl-[acyl-carrier protein] => Cis-dodec-5-enoyl-[acyl-carrier protein] (n-C12:1) + Nicotinamide adenine dinucleotide  (cytosol)
   Genes: WP_069419345.1

54. 3-oxoacyl-[acyl-carrier-protein] synthase (n-C14:1), EC 2.3.1.41
   Cis-dodec-5-enoyl-[acyl-carrier protein] (n-C12:1) + H+ + Malonyl-[acyl-carrier protein] => 3-oxo-cis-myristol-7-eoyl-[acyl-carrier protein] + Acyl carrier protein + CO2  (cytosol)
   Genes: WP_079219947.1

55. 3-oxoacyl-[acyl-carrier-protein] reductase (n-C14:1), EC 1.1.1.100
   3-oxo-cis-myristol-7-eoyl-[acyl-carrier protein] + H+ + Nicotinamide adenine dinucleotide phosphate - reduced => (R)-3-hydroxy-cis-myristol-7-eoyl-[acyl-carrier protein] + Nicotinamide adenine dinucleotide phosphate  (cytosol)
   Genes: WP_069418077.1 or WP_069418717.1 or WP_069419364.1 or WP_069419778.1 or WP_069420483.1 or WP_069421696.1

56. 3-hydroxyacyl-[acyl-carrier-protein] dehydratase (n-C14:1), EC 4.2.1.61
   (R)-3-hydroxy-cis-myristol-7-eoyl-[acyl-carrier protein] => H2O + Trans-3-cis-7-myristoleoyl-[acyl-carrier protein]  (cytosol)

57. Enoyl-[acyl-carrier-protein] reductase (NADH) (n-C14:1), EC 1.3.1.9
   H+ + Nicotinamide adenine dinucleotide - reduced + Trans-3-cis-7-myristoleoyl-[acyl-carrier protein] => Nicotinamide adenine dinucleotide + Cis-tetradec-7-enoyl-[acyl-carrier protein] (n-C14:1)  (cytosol)
   Genes: WP_069419345.1

58. D-alanine-D-alanine ligase (reversible), EC 6.3.2.4
   2 D-Alanine + ATP <=> ADP + D-Alanyl-D-alanine + H+ + Phosphate  (cytosol)
   Genes: WP_069421931.1

59. UDP-N-acetylmuramoyl-L-alanyl-D-glutamyl-meso-2,6-diaminopimeloyl-D-alanyl-D-alanine synthetase, EC 6.3.2.10
   D-Alanyl-D-alanine + ATP + UDP-N-acetylmuramoyl-L-alanyl-D-gamma-glutamyl-meso-2,6-diaminopimelate => ADP + H+ + Phosphate + UDP-N-acetylmuramoyl-L-alanyl-D-glutamyl-meso-2,6-diaminopimeloyl-D-alanyl-D-alanine  (cytosol)
   Genes: WP_069419513.1

60. Phospho-N-acetylmuramoyl-pentapeptide-transferase (meso-2,6-diaminopimelate), EC 2.7.8.13
   Undecaprenyl phosphate + UDP-N-acetylmuramoyl-L-alanyl-D-glutamyl-meso-2,6-diaminopimeloyl-D-alanyl-D-alanine => Undecaprenyl-diphospho-N-acetylmuramoyl-L-alanyl-D-glutamyl-meso-2,6-diaminopimeloyl-D-alanyl-D-alanine + UMP  (cytosol)
   Genes: WP_069419514.1

61. UDP-N-acetylglucosamine-N-acetylmuramyl-(pentapeptide)pyrophosphoryl-undecaprenol N-acetylglucosamine transferase, EC 2.4.1.227
   UDP-N-acetyl-D-glucosamine + Undecaprenyl-diphospho-N-acetylmuramoyl-L-alanyl-D-glutamyl-meso-2,6-diaminopimeloyl-D-alanyl-D-alanine => H+ + Undecaprenyl-diphospho-N-acetylmuramoyl-(N-acetylglucosamine)-L-ala-D-glu-meso-2,6-diaminopimeloyl-D-ala-D-ala + UDP  (cytosol)
   Genes: WP_069419516.1

62. PBP substrate translocator
   Undecaprenyl-diphospho-N-acetylmuramoyl-(N-acetylglucosamine)-L-ala-D-glu-meso-2,6-diaminopimeloyl-D-ala-D-ala [cytosol] <=> Undecaprenyl-diphospho-N-acetylmuramoyl-(N-acetylglucosamine)-L-ala-D-glu-meso-2,6-diaminopimeloyl-D-ala-D-ala [extracellular space]
   Genes: WP_079220078.1

63. Ethanolamine ammonia-lyase, EC 4.3.1.7
   Ethanolamine => Acetaldehyde + Ammonium  (cytosol)

64. Fatty-acid-CoA ligase (decanoate transport via vectoral Co-A coupling)
   ATP [cytosol] + Coenzyme A [cytosol] + Decanoate (n-C10:0) [periplasm] + H+ [periplasm] => AMP [cytosol] + Decanoyl-CoA (n-C10:0CoA) [cytosol] + H+ [cytosol] + Diphosphate [cytosol]
   Genes: WP_069417340.1 or WP_069417752.1 or WP_069419234.1 or WP_069419485.1 or WP_069419793.1 or WP_069420064.1 or WP_069420362.1 or WP_069421299.1 or WP_069422257.1 or WP_069422406.1

65. Fatty-acid-CoA thioesterase (decanoate), EC 3.1.2.2
   Decanoyl-CoA (n-C10:0CoA) + H2O => Coenzyme A + Decanoate (n-C10:0) + H+  (cytosol)
   Genes: WP_069419976.1

66. Fatty-acid-CoA ligase (dodecanoate transport via vectoral Co-A coupling)
   ATP [cytosol] + Coenzyme A [cytosol] + Dodecanoate (n-C12:0) [periplasm] + H+ [periplasm] => AMP [cytosol] + Dodecanoyl-CoA (n-C12:0CoA) [cytosol] + H+ [cytosol] + Diphosphate [cytosol]
   Genes: WP_069417340.1 or WP_069417752.1 or WP_069419234.1 or WP_069419485.1 or WP_069419793.1 or WP_069420064.1 or WP_069420362.1 or WP_069421299.1 or WP_069422257.1 or WP_069422406.1

67. Fatty-acid-CoA thioesterase (dodecanoate), EC 3.1.2.2
   Dodecanoyl-CoA (n-C12:0CoA) + H2O => Coenzyme A + Dodecanoate (n-C12:0) + H+  (cytosol)
   Genes: WP_069419976.1

68. Fatty-acid-CoA ligase (tetradecanoate transport via vectoral Co-A coupling)
   ATP [cytosol] + Coenzyme A [cytosol] + H+ [periplasm] + Tetradecanoate (n-C14:0) [periplasm] => AMP [cytosol] + H+ [cytosol] + Diphosphate [cytosol] + Tetradecanoyl-CoA (n-C14:0CoA) [cytosol]
   Genes: WP_069417340.1 or WP_069417752.1 or WP_069419234.1 or WP_069419485.1 or WP_069419793.1 or WP_069420064.1 or WP_069420362.1 or WP_069421299.1 or WP_069422257.1 or WP_069422406.1

69. Fatty-acid-CoA thioesterase (tetradecanoate), EC 3.1.2.2
   H2O + Tetradecanoyl-CoA (n-C14:0CoA) => Coenzyme A + H+ + Tetradecanoate (n-C14:0)  (cytosol)
   Genes: WP_069417106.1 or WP_069419976.1

70. Fatty-acid-CoA ligase (tetradecenoate transport via vectoral Co-A coupling)
   ATP [cytosol] + Coenzyme A [cytosol] + H+ [periplasm] + Tetradecenoate (n-C14:1) [periplasm] => AMP [cytosol] + H+ [cytosol] + Diphosphate [cytosol] + Tetradecenoyl-CoA (n-C14:1CoA) [cytosol]
   Genes: WP_069417340.1 or WP_069417752.1 or WP_069419234.1 or WP_069419485.1 or WP_069420064.1 or WP_069420362.1 or WP_069421299.1 or WP_069422257.1 or WP_069422406.1

71. Fatty-acid-CoA thioesterase (tetradecenoate)
   H2O + Tetradecenoyl-CoA (n-C14:1CoA) => Coenzyme A + H+ + Tetradecenoate (n-C14:1)  (cytosol)
   Genes: WP_069419976.1

72. Fatty-acid-CoA ligase (hexadecanoate transport via vectoral Co-A coupling)
   ATP [cytosol] + Coenzyme A [cytosol] + H+ [periplasm] + Hexadecanoate (n-C16:0) [periplasm] => AMP [cytosol] + H+ [cytosol] + Palmitoyl-CoA (n-C16:0CoA) [cytosol] + Diphosphate [cytosol]
   Genes: WP_069417340.1 or WP_069417752.1 or WP_069419234.1 or WP_069419485.1 or WP_069419793.1 or WP_069420064.1 or WP_069420362.1 or WP_069421299.1 or WP_069422257.1 or WP_069422406.1

73. Fatty-acid-CoA thioesterase (hexadecanoate), EC 3.1.2.22
   H2O + Palmitoyl-CoA (n-C16:0CoA) => Coenzyme A + H+ + Hexadecanoate (n-C16:0)  (cytosol)
   Genes: WP_069417106.1 or WP_069419976.1

74. Fatty-acid-CoA ligase (hexadecenoate transport via vectoral Co-A coupling)
   ATP [cytosol] + Coenzyme A [cytosol] + H+ [periplasm] + Hexadecenoate (n-C16:1) [periplasm] => AMP [cytosol] + H+ [cytosol] + Hexadecenoyl-CoA (n-C16:1CoA) [cytosol] + Diphosphate [cytosol]
   Genes: WP_069417340.1 or WP_069417752.1 or WP_069419234.1 or WP_069419485.1 or WP_069420064.1 or WP_069420362.1 or WP_069421299.1 or WP_069422257.1 or WP_069422406.1

75. Fatty-acid-CoA thioesterase (hexadecenoate)
   H2O + Hexadecenoyl-CoA (n-C16:1CoA) => Coenzyme A + H+ + Hexadecenoate (n-C16:1)  (cytosol)
   Genes: WP_069419976.1

76. Fatty-acid-CoA ligase (octadecanoate transport via vectoral Co-A coupling)
   ATP [cytosol] + Coenzyme A [cytosol] + H+ [periplasm] + Octadecanoate (n-C18:0) [periplasm] => AMP [cytosol] + H+ [cytosol] + Diphosphate [cytosol] + Stearoyl-CoA (n-C18:0CoA) [cytosol]
   Genes: WP_069417340.1 or WP_069417752.1 or WP_069419234.1 or WP_069419485.1 or WP_069420064.1 or WP_069420362.1 or WP_069421299.1 or WP_069422257.1 or WP_069422406.1

77. Fatty-acid-CoA thioesterase (octadecanoate), EC 3.1.2.2
   H2O + Stearoyl-CoA (n-C18:0CoA) => Coenzyme A + H+ + Octadecanoate (n-C18:0)  (cytosol)
   Genes: WP_069417106.1 or WP_069419976.1

78. Fatty-acid-CoA ligase (octadecenoate transport via vectoral Co-A coupling)
   ATP [cytosol] + Coenzyme A [cytosol] + H+ [periplasm] + Octadecenoate (n-C18:1) [periplasm] => AMP [cytosol] + H+ [cytosol] + Octadecenoyl-CoA (n-C18:1CoA) [cytosol] + Diphosphate [cytosol]
   Genes: WP_069417340.1 or WP_069417752.1 or WP_069419234.1 or WP_069419485.1 or WP_069420064.1 or WP_069420362.1 or WP_069421299.1 or WP_069422257.1 or WP_069422406.1

79. Fatty-acid-CoA thioesterase (octadecenoate)
   H2O + Octadecenoyl-CoA (n-C18:1CoA) => Coenzyme A + H+ + Octadecenoate (n-C18:1)  (cytosol)
   Genes: WP_069419976.1

80. Fatty-acid-CoA ligase (hexanoate transport via vectoral Co-A coupling)
   ATP [cytosol] + Coenzyme A [cytosol] + H+ [periplasm] + Hexanoate (n-C6:0) [periplasm] => AMP [cytosol] + H+ [cytosol] + Hexanoyl-CoA (n-C6:0CoA) [cytosol] + Diphosphate [cytosol]
   Genes: WP_069417340.1 or WP_069417752.1 or WP_069419234.1 or WP_069419485.1 or WP_069419793.1 or WP_069420064.1 or WP_069420362.1 or WP_069421299.1 or WP_069422257.1 or WP_069422406.1

81. Fatty-acid-CoA thioesterase (hexanoate)
   H2O + Hexanoyl-CoA (n-C6:0CoA) => Coenzyme A + H+ + Hexanoate (n-C6:0)  (cytosol)
   Genes: WP_069419976.1

82. Fatty-acid-CoA ligase (octanoate transport via vectoral Co-A coupling)
   ATP [cytosol] + Coenzyme A [cytosol] + H+ [periplasm] + Octanoate (n-C8:0) [periplasm] => AMP [cytosol] + H+ [cytosol] + Octanoyl-CoA (n-C8:0CoA) [cytosol] + Diphosphate [cytosol]
   Genes: WP_069417340.1 or WP_069417752.1 or WP_069419234.1 or WP_069419485.1 or WP_069419793.1 or WP_069420064.1 or WP_069420362.1 or WP_069421299.1 or WP_069422257.1 or WP_069422406.1

83. Fatty-acid-CoA thioesterase (octanoate)
   H2O + Octanoyl-CoA (n-C8:0CoA) => Coenzyme A + H+ + Octanoate (n-C8:0)  (cytosol)
   Genes: WP_069419976.1

84. Glucosamine-1-phosphate N-acetyltransferase, EC 2.3.1.157
   Acetyl-CoA + D-Glucosamine 1-phosphate => N-Acetyl-D-glucosamine 1-phosphate + Coenzyme A + H+  (cytosol)
   Genes: WP_069418624.1

85. UDP-N-acetylglucosamine diphosphorylase, EC 2.7.7.23
   N-Acetyl-D-glucosamine 1-phosphate + H+ + UTP => Diphosphate + UDP-N-acetyl-D-glucosamine  (cytosol)
   Genes: WP_069418624.1

86. UDP-N-acetylglucosamine 1-carboxyvinyltransferase, EC 2.5.1.7
   Phosphoenolpyruvate + UDP-N-acetyl-D-glucosamine => Phosphate + UDP-N-acetyl-3-O-(1-carboxyvinyl)-D-glucosamine  (cytosol)
   Genes: WP_069418791.1

87. UDP-N-acetylenolpyruvoylglucosamine reductase, EC 1.3.1.98
   H+ + Nicotinamide adenine dinucleotide phosphate - reduced + UDP-N-acetyl-3-O-(1-carboxyvinyl)-D-glucosamine => Nicotinamide adenine dinucleotide phosphate + UDP-N-acetylmuramate  (cytosol)
   Genes: WP_069421516.1

88. UDP-N-acetylmuramoyl-L-alanine synthetase, EC 6.3.2.8
   L-Alanine + ATP + UDP-N-acetylmuramate => ADP + H+ + Phosphate + UDP-N-acetylmuramoyl-L-alanine  (cytosol)
   Genes: WP_069419517.1

89. UDP-N-acetylmuramoyl-L-alanyl-D-glutamate synthetase, EC 6.3.2.9
   ATP + D-Glutamate + UDP-N-acetylmuramoyl-L-alanine => ADP + H+ + Phosphate + UDP-N-acetylmuramoyl-L-alanyl-D-glutamate  (cytosol)
   Genes: WP_069419515.1

90. UDP-N-acetylmuramoyl-L-alanyl-D-glutamyl-meso-2,6-diaminopimelate synthetase, EC 6.3.2.13
   Meso-2,6-Diaminoheptanedioate + ATP + UDP-N-acetylmuramoyl-L-alanyl-D-glutamate => ADP + H+ + Phosphate + UDP-N-acetylmuramoyl-L-alanyl-D-gamma-glutamyl-meso-2,6-diaminopimelate  (cytosol)
   Genes: WP_069417943.1 or WP_083148412.1

91. Alpha-D-glucose cytidylyltransferase, EC 2.7.7.33
   CTP + D-Glucose 1-phosphate + H+ <=> Diphosphate + CDP-glucose  (cytosol)
   Genes: WP_069421583.1

92. CDP glucose 4 6 dehydratase, EC 4.2.1.45
   CDP-glucose => H2O + CDP-4-dehydro-6-deoxy-D-glucose  (cytosol)

93. CDP 4 dehydro 6 deoxyglucose reductase
   H+ + Nicotinamide adenine dinucleotide - reduced + CDP-4-dehydro-6-deoxy-D-glucose => H2O + Nicotinamide adenine dinucleotide + CDP-4-dehydro-3-6-dideoxy-D-glucose  (cytosol)

94. CDP abequose synthase
   H+ + Nicotinamide adenine dinucleotide - reduced + CDP-4-dehydro-3-6-dideoxy-D-glucose => Nicotinamide adenine dinucleotide + CDP-abequose  (cytosol)

95. Glucose-1-phosphate thymidylyltransferase, EC 2.7.7.24
   DTTP + D-Glucose 1-phosphate + H+ => DTDPglucose + Diphosphate  (cytosol)
   Genes: WP_069419900.1 or WP_069421583.1

96. DTDPglucose 4,6-dehydratase, EC 4.2.1.46
   DTDPglucose => DTDP-4-dehydro-6-deoxy-D-glucose + H2O  (cytosol)
   Genes: WP_069417259.1 or WP_069417559.1 or WP_069417710.1 or WP_069418084.1 or WP_069420101.1 or WP_069420870.1

97. DTDP-4-dehydrorhamnose 3,5-epimerase, EC 5.1.3.13
   DTDP-4-dehydro-6-deoxy-D-glucose => DTDP-4-dehydro-6-deoxy-L-mannose  (cytosol)
   Genes: WP_069417560.1 or WP_069421584.1

98. DTDP-4-dehydrorhamnose reductase, EC 1.1.1.133
   DTDP-4-dehydro-6-deoxy-L-mannose + H+ + Nicotinamide adenine dinucleotide phosphate - reduced => DTDP-L-rhamnose + Nicotinamide adenine dinucleotide phosphate  (cytosol)
   Genes: WP_069422349.1

99. UTP-glucose-1-phosphate uridylyltransferase (irreversible), EC 2.7.7.9
   D-Glucose 1-phosphate + H+ + UTP => Diphosphate + UDPglucose  (cytosol)
   Genes: WP_069418738.1

100. UDPglucose 6-dehydrogenase, EC 1.1.1.22
   H2O + 2 Nicotinamide adenine dinucleotide + UDPglucose => 3 H+ + 2 Nicotinamide adenine dinucleotide - reduced + UDP-D-glucuronate  (cytosol)
   Genes: WP_069419896.1

101. Glutamine-fructose-6-phosphate transaminase, EC 2.6.1.16
   D-Fructose 6-phosphate + L-Glutamine => D-Glucosamine 6-phosphate + L-Glutamate  (cytosol)
   Genes: WP_069417521.1

102. Phosphoglucosamine mutase, EC 5.4.2.10
   D-Glucosamine 1-phosphate <=> D-Glucosamine 6-phosphate  (cytosol)

103. Glutamate racemase, EC 5.1.1.3
   D-Glutamate <=> L-Glutamate  (cytosol)
   Genes: WP_069418773.1

104. Myo-inositol 1-phosphatase, EC 3.1.3.25
   H2O + 1D-myo-Inositol 1-phosphate => Myo-Inositol + Phosphate  (cytosol)
   Genes: WP_069417095.1 or WP_069419674.1

105. O-antigen Acetyl-Transferase
   Acetyl-CoA + Undecaprenyl diphosphate galactose-rhamnose-mannose-abequose => Coenzyme A + Undecaprenyl diphosphate galactose-rhamnose-mannose-abequose-acetyl  (cytosol)

106. Undecaprenyl-diphosphatase
   H2O + Undecaprenyl diphosphate => H+ + Phosphate + Undecaprenyl phosphate  (cytosol)
   Genes: WP_069422088.1

107. GDP-mannose phyrophosphatase, EC 3.6.1.21
   GDP-D-mannose + H2O => GMP + 2 H+ + D-Mannose 1-phosphate  (cytosol)

108. Mannose-1-phosphate guanylyltransferase (GDP), EC 2.7.7.22
   GDP + H+ + D-Mannose 1-phosphate => GDP-D-mannose + Phosphate  (cytosol)
   Genes: WP_069422357.1